# Protein modification > S-glutathionylation

Organism: Citrus clementina
Source: MapMan bin assignment (PLAZA 5.0)

Protein modification > S-glutathionylation > glutaredoxin (18):
- LOC18053388 (glutaredoxin-C9)
- LOC18031567 (glutaredoxin)
- LOC18037881 (glutaredoxin-C3)
- LOC18052948 (glutaredoxin-C1)
- LOC18050170 (glutaredoxin-C11)
- LOC18032496 (monothiol glutaredoxin-S10)
- LOC18051846 (glutaredoxin-C9)
- LOC18050169 (monothiol glutaredoxin-S9)
- LOC18050172 (monothiol glutaredoxin-S1)
- LOC18044684 (glutaredoxin-C5)
- Ciclev10008911m.g
- LOC18050319 (glutaredoxin)
- LOC18050878 (glutaredoxin)
- LOC18049039 (monothiol glutaredoxin-S1)
- LOC18045826 (glutaredoxin-C5, chloroplastic)
- LOC18032493 (monothiol glutaredoxin-S2)
- LOC18054863 (glutaredoxin-C6)
- LOC18051862 (glutaredoxin-C9)

Identifier: 18.8
Parent bin: Protein modification
Child terms with annotated genes: Protein modification > S-glutathionylation > glutaredoxin (18)
